One subsystem of SRR22360817_bin.21 (ParkinsonLab/Chicken_microbiome), a genome-scale metabolic model of Candidatus Gallimonas intestinavium: 4 reactions and 4 genes.

reaction | equation | compartment | EC | gene rule | PMID
Ethanol:NADP+ oxidoreductase | NADP + Ethanol <=> H+ + NADPH + Acetaldehyde | cytosol | 1.1.1.2 | k141_111721_4586_5674 | -
Glycerol:NADP+ oxidoreductase | NADP + Glycerol <=> H+ + NADPH + D-Glyceraldehyde | cytosol | 1.1.1.21, 1.1.1.139 | k141_111721_4586_5674 or k141_21170_1177_215 or k141_21388_7466_8356 or k141_24651_2257_1502 | -
indole-3-ethanol:NADP+ oxidoreductase | NADP + Tryptophol <=> H+ + NADPH + Indoleacetaldehyde | cytosol | 1.1.1.2 | k141_111721_4586_5674 | -
6-Hydroxyhexanoate:NADP+ oxidoreductase | NADP + 6-Hydroxyhexanoate <=> H+ + NADPH + 6-Oxohexanoate | cytosol | 1.1.1.2 | k141_111721_4586_5674 | -

Genes: k141_111721_4586_5674, k141_21170_1177_215, k141_21388_7466_8356, k141_24651_2257_1502

Subsystem: ethylene glycol biosynthesis (engineered)